Organism: Nocardioides baekrokdamisoli. Proteins placed by automatic annotation (unreviewed entries).

Sub-pathway: FAD from FMN
Step 1 of 1: FAD synthase (EC 2.7.7.2); riboflavin kinase (EC 2.7.1.26). Genes: Back2_25400 (A0A3G9J0U3)
  FMN + ATP + H(+) = FAD + diphosphate [RHEA:17237]
  riboflavin + ATP = FMN + ADP + H(+) [RHEA:14357]

Pathway: FAD biosynthesis (cofactor biosynthesis) in Nocardioides baekrokdamisoli.
